One subsystem of EMBL GEMs Alicyclobacillus hesperidum DSM 12489, a genome-scale metabolic model of Alicyclobacillus hesperidum DSM 12489: 13 reactions and 13 genes.
The model file names no subsystems; reactions are grouped by the subsystem or pathway that their identifiers have in BiGG, VMH, KEGG or MetaCyc, so a group may be only a fragment of its pathway.

reaction | equation | compartment | EC | gene rule | PMID
Alanyl aminopeptidase (cys-gly) | Cys-Gly + H2O → L-Cysteine + Glycine | cytosol | 3.4.13.18 | WP_074693198.1 | -
Cysteine synthase  Thiosulfate | O-Acetyl-L-serine + Reduced thioredoxin + Thiosulfate ⇌ Acetate + L-Cysteine + H+ + Sulfite + Oxidized thioredoxin | cytosol | 2.5.1.47, 2.5.1.49, 4.2.99.8 | WP_074691382.1 | -
Cysteine Desulfhydrase | L-Cysteine + H2O → Hydrogen sulfide + Ammonium + Pyruvate | cytosol | 4.4.1.8 | WP_074691900.1 | -
Cysteine synthase | O-Acetyl-L-serine + Hydrogen sulfide → Acetate + L-Cysteine + H+ | cytosol | 2.5.1.65 | WP_074691382.1 | -
Cysteine desulfurase | L-Cysteine → L-Alanine + Sulfur | cytosol | - | WP_074693198.1 | -
Cysteine transaminase | 2-Oxoglutarate + L-Cysteine ⇌ L-Glutamate + Mercaptopyruvate | cytosol | 2.6.1.3 | WP_083341256.1 | -
Cysteine synthase | O-Acetyl-L-serine + Hydrogen sulfide → Acetate + L-Cysteine | cytosol | 2.5.1.47, 2.5.1.65 | WP_074691382.1 | -
Sulfate adenyltransferase | ATP + GTP + H2O + Sulfate → Adenosine 5'-phosphosulfate + GDP + Phosphate + Diphosphate | cytosol | 2.7.7.4 | WP_006445773.1 | -
Adenylyl-sulfate kinase | Adenosine 5'-phosphosulfate + ATP → ADP + H+ + 3'-Phosphoadenylyl sulfate | cytosol | 2.7.1.25 | WP_074693832.1 or WP_083341111.1 | -
Phosphoadenylyl-sulfate reductase (thioredoxin) | 3'-Phosphoadenylyl sulfate + Reduced thioredoxin → 2 H+ + Adenosine 3',5'-bisphosphate + Sulfite + Oxidized thioredoxin | cytosol | 1.8.4.8 | WP_006446126.1 or WP_074691449.1 | -
3',5'-bisphosphate nucleotidase | H2O + Adenosine 3',5'-bisphosphate → AMP + Phosphate | cytosol | 3.1.3.7 | WP_074693521.1 | -
Serine O-acetyltransferase | Acetyl-CoA + L-Serine ⇌ O-Acetyl-L-serine + CoA | cytosol | 2.3.1.30 | WP_006447383.1 or WP_040289639.1 | -
O-acetyl-L-serine sulfhydrylase | O-Acetyl-L-serine + Thiosulfate → Acetate + S-Sulfo-L-cysteine | cytosol | 2.5.1.47 | WP_074691382.1 or WP_074691900.1 or WP_074692247.1 | -

Genes: WP_074693832.1, WP_083341111.1, WP_074691382.1, WP_074693198.1, WP_074693521.1, WP_074691900.1, WP_083341256.1, WP_006446126.1, WP_074691449.1, WP_006445773.1, WP_006447383.1, WP_040289639.1, WP_074692247.1

Subsystem: Cysteine Metabolism